Organism: Devosia marina. Proteins placed by automatic annotation (unreviewed entries).

Sub-pathway: GMP from XMP (L-Gln route)
Step 1 of 1: GMP synthase (glutamine-hydrolyzing) (EC 6.3.5.2). Genes: guaA (GO014_01655, A0A7X3FNP0)
  XMP + L-glutamine + ATP + H2O = GMP + L-glutamate + AMP + diphosphate + 2 H(+) [RHEA:11680]

Pathway: GMP biosynthesis (purine metabolism) in Devosia marina.
